Organism: Caldicellulosiruptor obsidiansis OB47. Proteins placed by automatic annotation (unreviewed entries).

Member: acyl phosphate:glycerol-3-phosphate acyltransferase (EC 2.3.1.275). Genes: plsY (COB47_0157, D9THF6), plsY (COB47_0683, D9TJ14)
  an acyl phosphate + sn-glycerol 3-phosphate = a 1-acyl-sn-glycero-3-phosphate + phosphate [RHEA:34075]
Member: phosphate acyltransferase (EC 2.3.1.274). Genes: plsX (COB47_1379, D9TKY7)
  a fatty acyl-[ACP] + phosphate = an acyl phosphate + holo-[ACP] [RHEA:42292]

Pathway: phospholipid metabolism (lipid metabolism) in Caldicellulosiruptor obsidiansis OB47.
